Galactose metabolism in Paenibacillus tuaregi DSM 102801
Subsystem of AGORA2 Paenibacillus tuaregi DSM 102801, a genome-scale metabolic model of Paenibacillus tuaregi DSM 102801, version 2.01. It holds 6 reactions and 13 genes.
Reactions are grouped by the subsystem they have in other AGORA2 strains.

- H2O + Lactose → D-Galactose + D-glucose in the cytoplasm. b-galactosidase (EC 3.2.1.23), encoded by BN6628_RS15040 or BN6628_RS04330 or BN6628_RS12015 or BN6628_RS18525 or BN6628_RS13630 or BN6628_RS13680.
- ATP + D-Galactose → ADP + D-galactopyranose 1-phosphate + H+ in the cytoplasm. Galactokinase (EC 2.7.1.6), encoded by BN6628_RS07045.
- D-galactopyranose 1-phosphate + H+ + UTP ⇌ Diphosphate + UDP-D-galactose(2-) in the cytoplasm. Galactose-1-Phosphate Uridylyltransferase (EC 2.7.7.10, 2.7.7.64), encoded by BN6628_RS07055.
- UDPglucose ⇌ UDP-D-galactose(2-) in the cytoplasm. UDPglucose 4-Epimerase (EC 5.1.3.2), encoded by BN6628_RS19685 or BN6628_RS07050 or BN6628_RS23190.
- D-galactopyranose 1-phosphate + UDPglucose ⇌ D-Glucose 1-phosphate + UDP-D-galactose(2-) in the cytoplasm. UDPglucose-Hexose-1-Phosphate Uridylyltransferase (EC 2.7.7.12), encoded by BN6628_RS07055.
- D-Glucose 1-phosphate + H+ + UTP ⇌ Diphosphate + UDPglucose in the cytoplasm. UTP-Glucose-1-Phosphate Uridylyltransferase (EC 2.7.7.9), encoded by BN6628_RS18645 or BN6628_RS21765.